EMBL GEMs Porphyromonas levii DSM 23370: Methionine Metabolism
Organism: Porphyromonas levii DSM 23370
15 reactions and 7 genes.
The model file names no subsystems; reactions are grouped by the subsystem or pathway that their identifiers have in BiGG, VMH, KEGG or MetaCyc, so a group may be only a fragment of its pathway.

- Acetyl-CoA + L-Homoserine ⇌ CoA + O Acetyl L homoserine in the cytosol. Homoserine O trans acetylase (EC 2.3.1.31), encoded by WP_018357346.1 or WP_018357347.1.
- Hydrogen sulfide + O Acetyl L homoserine → Acetate + H+ + L-Homocysteine in the cytosol. O acetylhomoserine  thiol  lyase (EC 2.5.1.49), encoded by WP_018357346.1.
- 5-Methyltetrahydrofolate + L-Homocysteine → H+ + L-Methionine + 5,6,7,8-Tetrahydrofolate in the cytosol. Methionine synthase (EC 2.1.1.13), encoded by glmS.
- ATP + H2O + L-Methionine → S-Adenosyl-L-methionine + Phosphate + Diphosphate in the cytosol. Methionine adenosyltransferase (EC 2.5.1.6), encoded by metK.
- S-Adenosyl-L-methionine + Cytosine ⇌ S-Adenosyl-L-homocysteine + H+ + 5-Methylcytosine in the cytosol. Cytosine 5 methyltransferase (EC 2.1.1.37), no gene assigned.
- H2O + L-Methionine → 2-Oxobutanoate + Ammonium + Methanethiol in the cytosol. Methionine g lyase (EC 4.4.1.11), encoded by megL.
- Hydrogen peroxide + L-Methionine → H2O + L-Methionine Sulfoxide in the cytosol. Methionine oxidation (spontaneous), spontaneous (no gene).
- L-Methionine Sulfoxide + Reduced thioredoxin → H2O + L-Methionine + Oxidized thioredoxin in the cytosol. L-methionine-S-oxide reductase (EC 1.8.4.14), encoded by msrB.
- Hydrogen peroxide + L-Methionine → H2O + L-methionine-R-sulfoxide in the cytosol. Methionine oxidation 2 (spontaneous), spontaneous (no gene).
- L-methionine-R-sulfoxide + Reduced thioredoxin → H2O + L-Methionine + Oxidized thioredoxin in the cytosol. L-methionine-R-sulfoxide reductase (EC 1.8.4.14), encoded by msrB.
- 5-Methyltetrahydrofolate + L-Homocysteine → L-Methionine + 5,6,7,8-Tetrahydrofolate in the cytosol. METS (EC 2.1.1.13), encoded by glmS.
- L-Homoserine + Succinyl-CoA → CoA + O-Succinyl-L-homoserine in the cytosol. Homoserine O-succinyltransferase (EC 2.3.1.46), no gene assigned.
- L-Cysteine + O-Succinyl-L-homoserine → L-Cystathionine + H+ + Succinate in the cytosol. O-succinylhomoserine lyase (L-cysteine) (EC 2.5.1.48), encoded by WP_018357346.1.
- L-Cystathionine + H2O → L-Homocysteine + Ammonium + Pyruvate in the cytosol. Cystathionine b-lyase (EC 4.4.1.8), encoded by WP_018357926.1.
- Hydrogen sulfide + O-Succinyl-L-homoserine → H+ + L-Homocysteine + Succinate in the cytosol. O-succinylhomoserine lyase (H2S) (EC 2.5.1.48), encoded by WP_018357346.1.